# Taurine and hypotaurine metabolism - Halanaeroarchaeum sp. HSR-CO
KEGG pathway hahs00430
Organism: Halanaeroarchaeum sp. HSR-CO (Prokaryotes > Archaea > Methanobacteriota > Halanaeroarchaeum)
Genes are placed on KEGG's reference pathway by orthology. The organism may not use every step.
Class: Metabolism > Metabolism of other amino acids

[Reactions]
Taurine => 5-L-Glutamyl-taurine. (5-L-Glutamyl)-peptide + Taurine <=> Peptide + 5-L-Glutamyl-taurine (R01687, EC 2.3.2.2). Catalysed by gamma-glutamyltranspeptidase / glutathione hydrolase: ggt (HSRCO_0023).
L-Alanine <=> Pyruvate. L-Alanine + NAD+ + H2O <=> Pyruvate + Ammonia + NADH + H+ (R00396, EC 1.4.1.1). Catalysed by alanine dehydrogenase: proC (HSRCO_0430), proC4 (HSRCO_2700).

[Compounds on the reference map, across all species]
Pyruvate; Acetyl-CoA; L-Glutamate; 2-Oxoglutarate; Acetate; L-Alanine; Acetaldehyde; Sulfite; L-Cysteine; Acetyl phosphate; Taurine; L-Cysteate; Hypotaurine; Sulfoacetaldehyde; 3-Sulfino-L-alanine; Cysteamine; Taurocyamine; N-Phosphotaurocyamine; Taurocholate; 2-Hydroxyethanesulfonate; 5-L-Glutamyl-taurine; Aminoacetaldehyde; Sulfoacetate; Sulfoacetyl-CoA

[Related pathways]
Cysteine and methionine metabolism; Cyanoamino acid metabolism; Glutathione metabolism; Pyruvate metabolism; Sulfur metabolism
